One subsystem of EMBL GEMs Sedimentitalea nanhaiensis DSM 24252, a genome-scale metabolic model of Sedimentitalea nanhaiensis DSM 24252: 3 reactions and 5 genes.
The model file names no subsystems; reactions are grouped by the subsystem or pathway that their identifiers have in BiGG, VMH, KEGG or MetaCyc, so a group may be only a fragment of its pathway.

1. Pyruvate carboxylase, EC 6.4.1.1
   ATP + Bicarbonate + Pyruvate => ADP + H+ + Oxaloacetate + Phosphate  (cytosol)
   Genes: WP_027261135.1 or WP_027263580.1

2. Pyruvate dehydrogenase (dihydrolipoamide dehydrogenase) reversible, EC 1.8.1.4
   NAD+ + Dihydrolipoamide => H+ + NADH + Lipoamide  (cytosol)
   Genes: WP_027261723.1 or WP_027263294.1

3. Oxoglutarate dehydrogenase (lipoamide), EC 1.2.4.2
   2-Oxoglutarate + H+ + Lipoamide <=> CO2 + S Succinyldihydrolipoamide  (cytosol)
   Genes: WP_027263298.1

Subsystem: TCA cycle